XMP biosynthesis via de novo pathway in Sphingomonas populi

Class: Purine metabolism. Proteins placed by automatic annotation (unreviewed entries).

Sub-pathway: XMP from IMP
Step 1 of 1: IMP dehydrogenase (EC 1.1.1.205). Genes: guaB (EWE75_00110, A0A4Q6XZH4)
  IMP + NAD(+) + H2O = XMP + NADH + H(+) [RHEA:11708]
